Translation factors in Devriesea agamarum IMP2

Genome GCF_900070355.1 (Actinomycetota); 10 of 21 orthologous groups present.

- TufA, Translation elongation factor EF-Tu, a GTPase (COG0050): BN1724_RS10450 (WP_058235316.1, 395 aa)
- Pth, Peptidyl-tRNA hydrolase (COG0193; EC 3.1.1.29): BN1724_RS00750 (WP_058233841.1, 202 aa)
  an N-acyl-L-alpha-aminoacyl-tRNA + H2O = an N-acyl-L-amino acid + a tRNA + H(+)
- PrfA, Protein chain release factor RF1 (COG0216): BN1724_RS03595 (WP_058234267.1, 365 aa)
- Efp, Translation elongation factor P (EF-P)/translation initiation factor 5A (eIF-5A) (COG0231): BN1724_RS01400 (WP_058233922.1, 185 aa)
- Tsf, Translation elongation factor EF-Ts (COG0264): BN1724_RS11795 (WP_058235523.1, 274 aa)
- InfC, Translation initiation factor IF-3 (COG0290): BN1724_RS12275 (WP_269447064.1, 202 aa)
- InfA, Translation initiation factor IF-1 (COG0361): BN1724_RS10600 (WP_058235342.1, 73 aa)
- FusA, Translation elongation factor EF-G, a GTPase (COG0480): BN1724_RS10445 (WP_058235315.1, 715 aa)
- InfB, Translation initiation factor IF-2, a GTPase (COG0532): BN1724_RS11880 (WP_058235536.1, 1010 aa)
- PrfB, Protein chain release factor PrfB (COG1186): BN1724_RS00465 (WP_058233800.1, 372 aa)
Not found in this genome: SUI1 (COG0023), SUI2 (COG1093), GCD2 (COG1184), eRF1 (COG1503), GCD7 (COG1601), TIF6 (COG1976), EFB1 (COG2092), SelB (COG3276), PrfC (COG4108), TEF1 (COG5256), GCD11 (COG5257)
